MapMan bin: Vesicle trafficking > post-Golgi trafficking > target membrane fusion
Species: Setaria italica
Database: MapMan bin assignment (PLAZA 5.0)
Identifier: 22.3.5
Parent bin: Vesicle trafficking > post-Golgi trafficking
Child terms with annotated genes: Vesicle trafficking > post-Golgi trafficking > target membrane fusion > membrane fusion complexes (52); Vesicle trafficking > post-Golgi trafficking > target membrane fusion > regulation (8)

Vesicle trafficking > post-Golgi trafficking > target membrane fusion > membrane fusion complexes (52):
Seita.2G183900, Seita.1G039700, Seita.5G393100, Seita.5G058000, Seita.1G355600, Seita.2G071400, Seita.1G147700, Seita.8G045900, Seita.2G205500, Seita.1G369900, Seita.7G183500, Seita.5G205400, Seita.9G101200, Seita.7G177800, Seita.7G277400, Seita.9G512600, Seita.1G287900, Seita.5G257600, Seita.5G289300, Seita.7G214300, Seita.2G097000, Seita.5G463400, Seita.3G347200, Seita.9G562500, Seita.1G179200,
Seita.3G104700, Seita.2G337400, Seita.9G392200, Seita.3G154600, Seita.3G407800, Seita.5G005300, Seita.7G078100, Seita.6G002200, Seita.4G012500, Seita.2G406100, Seita.7G077700, Seita.4G229100, Seita.2G366900, Seita.9G152000, Seita.6G253000, Seita.9G063400, Seita.1G101800, Seita.6G010600, Seita.4G093000, Seita.2G042700, Seita.4G056200, Seita.9G493300, Seita.6G243100, Seita.9G049300, Seita.5G127100,
Seita.9G528300, Seita.4G280200

Vesicle trafficking > post-Golgi trafficking > target membrane fusion > regulation (8):
Seita.2G443200, Seita.1G220900, Seita.6G107400, Seita.3G176000, Seita.5G315900, Seita.7G200200, Seita.9G179000, Seita.9G291700
